Riboflavin biosynthesis in Komagataella phaffii CBS 7435

Class: Cofactor biosynthesis. Proteins placed by automatic annotation (unreviewed entries).

Sub-pathway: 2-hydroxy-3-oxobutyl phosphate from D-ribulose 5-phosphate
Step 1 of 1: 3,4-dihydroxy-2-butanone-4-phosphate synthase (EC 4.1.99.12). Genes: RIB3 (PP7435_Chr3-1066, F2QX81)
  D-ribulose 5-phosphate = (2S)-2-hydroxy-3-oxobutyl phosphate + formate + H(+) [RHEA:18457]

Sub-pathway: riboflavin from 2-hydroxy-3-oxobutyl phosphate and 5-amino-6-(D-ribitylamino)uracil
Step 1 of 2: 6,7-dimethyl-8-ribityllumazine synthase (EC 2.5.1.78). Genes: RIB4 (PP7435_Chr3-0130, F2QUM4)
  (2S)-2-hydroxy-3-oxobutyl phosphate + 5-amino-6-(D-ribitylamino)uracil = 6,7-dimethyl-8-(1-D-ribityl)lumazine + phosphate + 2 H2O + H(+) [RHEA:26152]
